One subsystem of EMBL GEMs Fontimonas thermophila DSM 23609, a genome-scale metabolic model of Fontimonas thermophila DSM 23609: 11 reactions and 14 genes.
The model file names no subsystems; reactions are grouped by the subsystem or pathway that their identifiers have in BiGG, VMH, KEGG or MetaCyc, so a group may be only a fragment of its pathway.

1. Oxoglutarate dehydrogenase (dihydrolipoamide S-succinyltransferase), EC 2.3.1.61
   CoA + S Succinyldihydrolipoamide -> Succinyl-CoA + Dihydrolipoamide  (cytosol)
   Genes: WP_091532931.1

2. Succinyl-CoA synthetase (ADP-forming), EC 6.2.1.5
   ATP + CoA + Succinate <-> ADP + Phosphate + Succinyl-CoA  (cytosol)
   Genes: WP_091532121.1 and WP_091532123.1

3. Fumarase, EC 4.2.1.2
   Fumarate + H2O <-> L-Malate  (cytosol)
   Genes: WP_091531414.1 or WP_091531418.1

4. Malate dehydrogenase, EC 1.1.1.37
   L-Malate + NAD+ <-> H+ + NADH + Oxaloacetate  (cytosol)
   Genes: WP_091533769.1 or WP_091535534.1

5. Citrate synthase, EC 2.3.3.3
   Acetyl-CoA + H2O + Oxaloacetate -> Citrate + CoA + H+  (cytosol)
   Genes: WP_091529922.1 or WP_091532976.1

6. Aconitase, EC 4.2.1.3
   Citrate <-> Isocitrate  (cytosol)
   Genes: WP_091531281.1

7. Aconitase (half-reaction B, Isocitrate hydro-lyase), EC 4.2.1.3
   Cis-Aconitate + H2O <-> Isocitrate  (cytosol)
   Genes: WP_091531281.1

8. Isocitrate dehydrogenase (NADP), EC 1.1.1.42
   Isocitrate + NADP+ <-> 2-Oxoglutarate + CO2 + NADPH  (cytosol)
   Genes: WP_091532867.1

9. 2-Oxogluterate dehydrogenase, EC 2.3.1.61
   2-Oxoglutarate + CoA + NAD+ -> CO2 + NADH + Succinyl-CoA  (cytosol)
   Genes: WP_091531207.1 and WP_091532931.1 and WP_091533009.1

10. Aconitase (half-reaction A, Citrate hydro-lyase), EC 4.2.1.3
   Citrate <-> Cis-Aconitate + H2O  (cytosol)
   Genes: WP_091531281.1

11. Succinate dehydrogenase, EC 1.3.5.1
   FADH2 + Fumarate -> FAD + Succinate  (cytosol)
   Genes: WP_091530166.1

Genes: WP_091531281.1, WP_091532931.1, WP_091531207.1, WP_091533009.1, WP_091529922.1, WP_091532976.1, WP_091531414.1, WP_091531418.1, WP_091532867.1, WP_091533769.1, WP_091535534.1, WP_091530166.1, WP_091532121.1, WP_091532123.1

Subsystem: Citric Acid Cycle